Carbapenem biosynthesis - Methanococcoides burtonii
KEGG pathway mbu00332
Organism: Methanococcoides burtonii (Prokaryotes > Archaea > Methanobacteriota > Methanococcoides)
Projected from a reference pathway through KEGG orthologs, so not all of it need apply to this organism.
Class: Metabolism > Biosynthesis of other secondary metabolites

Carbapenems are broad-spectrum beta-lactam antibiotics, which are often considered as the antibiotics of last resort. A naturally occurring carbapenem, thienamycin, was first discovered in Streptomyces cattleya. This diagram shows how a simple carbapenem, carbapenem-3-carboxylate, is synthesized from malonyl-CoA and pyrroline-5-carboxylate. For structurally complex carbapenems, such as thienamycin, olivanic acid, epi-thienamycin and carbapenems of the OA-6129 group, uncertainty remains about the mechanism and timing for the inversion of the C-5 carbapenam bridgehead, the desaturation of the C-2/C-3 bond and the attachment of the C-2 and C-6 side chains.

Reactions
- L-Glutamate => L-Glutamyl 5-phosphate. ATP + L-Glutamate <=> ADP + L-Glutamyl 5-phosphate (R00239, EC 2.7.2.11). Catalysed by glutamate 5-kinase: proB (Mbur_2415).
- L-Glutamyl 5-phosphate => L-Glutamate 5-semialdehyde. L-Glutamate 5-semialdehyde + Orthophosphate + NADP+ <=> L-Glutamyl 5-phosphate + NADPH + H+ (R03313, EC 1.2.1.41). Catalysed by glutamate-5-semialdehyde dehydrogenase: proA (Mbur_2416).
